Organism: Bisbaumannia pacifica. Proteins placed by automatic annotation (unreviewed entries).

Member: anhydro-N-acetylmuramic acid kinase (EC 2.7.1.170). Genes: anmK (HPA02_24020, A0A510X9K3)
  1,6-anhydro-N-acetyl-beta-muramate + ATP + H2O = N-acetyl-D-muramate 6-phosphate + ADP + H(+) [RHEA:24952]
Member: UDP-N-acetylmuramate L-alanyl-gamma-D-glutamyl-meso-2,6-diaminoheptanedioate ligase (EC 6.3.2.45). Genes: mpl (HPA02_24270, A0A510X9R6)
  UDP-N-acetyl-alpha-D-muramate + L-alanyl-gamma-D-glutamyl-meso-2,6-diaminopimelate + ATP = UDP-N-acetyl-alpha-D-muramoyl-L-alanyl-gamma-D-glutamyl-meso-2,6-diaminopimelate + ADP + phosphate + H(+) [RHEA:29563]

Pathway: peptidoglycan recycling (cell wall biogenesis) in Bisbaumannia pacifica.
